Pdzd7
Organism: Mus musculus (translated from human by orthology)
Evidence: text mining, prediction, high-throughput screens or automatic expansion of pathway diagrams; not curated as such by hand
Identifier: E9Q9W7
Protein name: PDZ domain-containing protein 7

Text-mined or predicted regulation:
1. Transcription factors without a cited paper, each regulates transcription of Pdzd7: Cebpa, Ctcf, Egr1, Hnf4a, Sox2, Tfap2c, Vdr, Znf263 [PAZAR, DoRothEA confidence D]; Nfya, Zkscan1 [ReMap, DoRothEA confidence D]; Nfyb [ENCODE-proximal]